Regulon: augustus_masked-scaffold00362-abinit-gene-0.10 targets (part 3 of 21)
Species: Castanea mollissima
Database: PlantRegMap

Genes with the motif in their promoter, continued:
augustus_masked-scaffold03181-abinit-gene-0.8, augustus_masked-scaffold03183-abinit-gene-0.3, augustus_masked-scaffold03184-abinit-gene-0.0, augustus_masked-scaffold03193-abinit-gene-0.4, augustus_masked-scaffold03197-abinit-gene-0.3, augustus_masked-scaffold03198-abinit-gene-0.4, augustus_masked-scaffold03202-abinit-gene-0.8, augustus_masked-scaffold03207-abinit-gene-0.7, augustus_masked-scaffold03214-abinit-gene-0.7, augustus_masked-scaffold03216-abinit-gene-0.2, augustus_masked-scaffold03219-abinit-gene-0.0, augustus_masked-scaffold03229-abinit-gene-0.5, augustus_masked-scaffold03229-abinit-gene-0.6, augustus_masked-scaffold03242-abinit-gene-0.1, augustus_masked-scaffold03244-abinit-gene-0.1, augustus_masked-scaffold03248-abinit-gene-0.1, augustus_masked-scaffold03252-abinit-gene-0.4, augustus_masked-scaffold03260-abinit-gene-0.7, augustus_masked-scaffold03263-abinit-gene-0.0, augustus_masked-scaffold03263-abinit-gene-0.2, augustus_masked-scaffold03264-abinit-gene-0.1, augustus_masked-scaffold03264-abinit-gene-0.2, augustus_masked-scaffold03265-abinit-gene-0.8, augustus_masked-scaffold03268-abinit-gene-0.3, augustus_masked-scaffold03269-abinit-gene-0.3,
augustus_masked-scaffold03274-abinit-gene-0.10, augustus_masked-scaffold03290-abinit-gene-0.0, augustus_masked-scaffold03300-abinit-gene-0.3, augustus_masked-scaffold03308-abinit-gene-0.1, augustus_masked-scaffold03320-abinit-gene-0.2, augustus_masked-scaffold03328-abinit-gene-0.6, augustus_masked-scaffold03333-abinit-gene-0.1, augustus_masked-scaffold03339-abinit-gene-0.5, augustus_masked-scaffold03346-abinit-gene-0.7, augustus_masked-scaffold03352-abinit-gene-0.8, augustus_masked-scaffold03354-abinit-gene-0.10, augustus_masked-scaffold03363-abinit-gene-0.1, augustus_masked-scaffold03363-abinit-gene-0.3, augustus_masked-scaffold03367-abinit-gene-0.3, augustus_masked-scaffold03370-abinit-gene-0.6, augustus_masked-scaffold03373-abinit-gene-0.2, augustus_masked-scaffold03378-abinit-gene-0.9, augustus_masked-scaffold03381-abinit-gene-0.1, augustus_masked-scaffold03391-abinit-gene-0.5, augustus_masked-scaffold03396-abinit-gene-0.2, augustus_masked-scaffold03396-abinit-gene-0.6, augustus_masked-scaffold03405-abinit-gene-0.3, augustus_masked-scaffold03407-abinit-gene-0.0, augustus_masked-scaffold03409-abinit-gene-0.1, augustus_masked-scaffold03413-abinit-gene-0.6,
augustus_masked-scaffold03419-abinit-gene-0.5, augustus_masked-scaffold03425-abinit-gene-0.1, augustus_masked-scaffold03425-abinit-gene-0.4, augustus_masked-scaffold03435-abinit-gene-0.3, augustus_masked-scaffold03441-abinit-gene-0.0, augustus_masked-scaffold03442-abinit-gene-0.1, augustus_masked-scaffold03442-abinit-gene-0.8, augustus_masked-scaffold03443-abinit-gene-0.3, augustus_masked-scaffold03445-abinit-gene-0.0, augustus_masked-scaffold03445-abinit-gene-0.4, augustus_masked-scaffold03445-abinit-gene-0.7, augustus_masked-scaffold03445-abinit-gene-0.8, augustus_masked-scaffold03459-abinit-gene-0.2, augustus_masked-scaffold03471-abinit-gene-0.0, augustus_masked-scaffold03471-abinit-gene-0.3, augustus_masked-scaffold03477-abinit-gene-0.2, augustus_masked-scaffold03480-abinit-gene-0.1, augustus_masked-scaffold03493-abinit-gene-0.0, augustus_masked-scaffold03497-abinit-gene-0.1, augustus_masked-scaffold03498-abinit-gene-0.3, augustus_masked-scaffold03502-abinit-gene-0.9, augustus_masked-scaffold03504-abinit-gene-0.9, augustus_masked-scaffold03517-abinit-gene-0.6, augustus_masked-scaffold03524-abinit-gene-0.8, augustus_masked-scaffold03527-abinit-gene-0.8,
augustus_masked-scaffold03544-abinit-gene-0.3, augustus_masked-scaffold03544-abinit-gene-0.5, augustus_masked-scaffold03550-abinit-gene-0.1, augustus_masked-scaffold03551-abinit-gene-0.3, augustus_masked-scaffold03555-abinit-gene-0.0, augustus_masked-scaffold03558-abinit-gene-0.0, augustus_masked-scaffold03558-abinit-gene-0.1, augustus_masked-scaffold03563-abinit-gene-0.0, augustus_masked-scaffold03567-abinit-gene-0.2, augustus_masked-scaffold03589-abinit-gene-0.6, augustus_masked-scaffold03592-abinit-gene-0.5, augustus_masked-scaffold03599-abinit-gene-0.6, augustus_masked-scaffold03622-abinit-gene-0.1, augustus_masked-scaffold03629-abinit-gene-0.1, augustus_masked-scaffold03636-abinit-gene-0.6, augustus_masked-scaffold03644-abinit-gene-0.0, augustus_masked-scaffold03644-abinit-gene-0.3, augustus_masked-scaffold03645-abinit-gene-0.1, augustus_masked-scaffold03652-abinit-gene-0.4, augustus_masked-scaffold03653-abinit-gene-0.0, augustus_masked-scaffold03654-abinit-gene-0.0, augustus_masked-scaffold03662-abinit-gene-0.0, augustus_masked-scaffold03663-abinit-gene-0.0, augustus_masked-scaffold03676-abinit-gene-0.2, augustus_masked-scaffold03701-abinit-gene-0.0,
augustus_masked-scaffold03705-abinit-gene-0.3, augustus_masked-scaffold03713-abinit-gene-0.3, augustus_masked-scaffold03713-abinit-gene-0.8, augustus_masked-scaffold03716-abinit-gene-0.10, augustus_masked-scaffold03724-abinit-gene-0.8, augustus_masked-scaffold03726-abinit-gene-0.4, augustus_masked-scaffold03726-abinit-gene-0.5, augustus_masked-scaffold03728-abinit-gene-0.4, augustus_masked-scaffold03729-abinit-gene-0.6, augustus_masked-scaffold03740-abinit-gene-0.2, augustus_masked-scaffold03740-abinit-gene-0.3, augustus_masked-scaffold03744-abinit-gene-0.2, augustus_masked-scaffold03750-abinit-gene-0.2, augustus_masked-scaffold03750-abinit-gene-0.6, augustus_masked-scaffold03753-abinit-gene-0.9, augustus_masked-scaffold03758-abinit-gene-0.10, augustus_masked-scaffold03758-abinit-gene-0.4, augustus_masked-scaffold03775-abinit-gene-0.2, augustus_masked-scaffold03777-abinit-gene-0.0, augustus_masked-scaffold03781-abinit-gene-0.1, augustus_masked-scaffold03781-abinit-gene-0.4, augustus_masked-scaffold03781-abinit-gene-0.5, augustus_masked-scaffold03781-abinit-gene-0.7, augustus_masked-scaffold03785-abinit-gene-0.1, augustus_masked-scaffold03791-abinit-gene-0.2,
augustus_masked-scaffold03792-abinit-gene-0.7, augustus_masked-scaffold03797-abinit-gene-0.0, augustus_masked-scaffold03797-abinit-gene-0.3, augustus_masked-scaffold03808-abinit-gene-0.3, augustus_masked-scaffold03810-abinit-gene-0.8, augustus_masked-scaffold03811-abinit-gene-0.7, augustus_masked-scaffold03829-abinit-gene-0.2, augustus_masked-scaffold03831-abinit-gene-0.0, augustus_masked-scaffold03834-abinit-gene-0.0, augustus_masked-scaffold03844-abinit-gene-0.0, augustus_masked-scaffold03858-abinit-gene-0.3, augustus_masked-scaffold03864-abinit-gene-0.0, augustus_masked-scaffold03878-abinit-gene-0.5, augustus_masked-scaffold03880-abinit-gene-0.10, augustus_masked-scaffold03903-abinit-gene-0.5, augustus_masked-scaffold03907-abinit-gene-0.0, augustus_masked-scaffold03908-abinit-gene-0.7, augustus_masked-scaffold03925-abinit-gene-0.3, augustus_masked-scaffold03927-abinit-gene-0.5, augustus_masked-scaffold03930-abinit-gene-0.2, augustus_masked-scaffold03931-abinit-gene-0.3, augustus_masked-scaffold03933-abinit-gene-0.5, augustus_masked-scaffold03941-abinit-gene-0.8, augustus_masked-scaffold03952-abinit-gene-0.3, augustus_masked-scaffold03959-abinit-gene-0.4,
augustus_masked-scaffold03969-abinit-gene-0.1, augustus_masked-scaffold03983-abinit-gene-0.6, augustus_masked-scaffold03987-abinit-gene-0.6, augustus_masked-scaffold03993-abinit-gene-0.0, augustus_masked-scaffold03994-abinit-gene-0.6, augustus_masked-scaffold03999-abinit-gene-0.1, augustus_masked-scaffold04006-abinit-gene-0.3, augustus_masked-scaffold04015-abinit-gene-0.11, augustus_masked-scaffold04061-abinit-gene-0.3, augustus_masked-scaffold04063-abinit-gene-0.3, augustus_masked-scaffold04064-abinit-gene-0.1, augustus_masked-scaffold04071-abinit-gene-0.9, augustus_masked-scaffold04080-abinit-gene-0.5, augustus_masked-scaffold04082-abinit-gene-0.6, augustus_masked-scaffold04084-abinit-gene-0.7, augustus_masked-scaffold04097-abinit-gene-0.4, augustus_masked-scaffold04112-abinit-gene-0.6, augustus_masked-scaffold04121-abinit-gene-0.0, augustus_masked-scaffold04121-abinit-gene-0.4, augustus_masked-scaffold04126-abinit-gene-0.2, augustus_masked-scaffold04142-abinit-gene-0.2, augustus_masked-scaffold04145-abinit-gene-0.1, augustus_masked-scaffold04146-abinit-gene-0.3, augustus_masked-scaffold04148-abinit-gene-0.4, augustus_masked-scaffold04154-abinit-gene-0.1,
augustus_masked-scaffold04164-abinit-gene-0.1, augustus_masked-scaffold04167-abinit-gene-0.0, augustus_masked-scaffold04170-abinit-gene-0.3, augustus_masked-scaffold04183-abinit-gene-0.2, augustus_masked-scaffold04200-abinit-gene-0.0, augustus_masked-scaffold04202-abinit-gene-0.2, augustus_masked-scaffold04214-abinit-gene-0.2, augustus_masked-scaffold04217-abinit-gene-0.0, augustus_masked-scaffold04218-abinit-gene-0.2, augustus_masked-scaffold04230-abinit-gene-0.3, augustus_masked-scaffold04230-abinit-gene-0.7, augustus_masked-scaffold04238-abinit-gene-0.4, augustus_masked-scaffold04239-abinit-gene-0.9, augustus_masked-scaffold04241-abinit-gene-0.3, augustus_masked-scaffold04241-abinit-gene-0.6, augustus_masked-scaffold04242-abinit-gene-0.0, augustus_masked-scaffold04270-abinit-gene-0.4, augustus_masked-scaffold04271-abinit-gene-0.10, augustus_masked-scaffold04274-abinit-gene-0.7, augustus_masked-scaffold04277-abinit-gene-0.1, augustus_masked-scaffold04283-abinit-gene-0.2, augustus_masked-scaffold04294-abinit-gene-0.4, augustus_masked-scaffold04299-abinit-gene-0.3, augustus_masked-scaffold04299-abinit-gene-0.4, augustus_masked-scaffold04304-abinit-gene-0.0,
augustus_masked-scaffold04316-abinit-gene-0.2, augustus_masked-scaffold04320-abinit-gene-0.1, augustus_masked-scaffold04327-abinit-gene-0.6, augustus_masked-scaffold04329-abinit-gene-0.2, augustus_masked-scaffold04349-abinit-gene-0.2, augustus_masked-scaffold04357-abinit-gene-0.0, augustus_masked-scaffold04358-abinit-gene-0.3, augustus_masked-scaffold04362-abinit-gene-0.0, augustus_masked-scaffold04368-abinit-gene-0.3, augustus_masked-scaffold04381-abinit-gene-0.4, augustus_masked-scaffold04388-abinit-gene-0.7, augustus_masked-scaffold04403-abinit-gene-0.0, augustus_masked-scaffold04403-abinit-gene-0.2, augustus_masked-scaffold04426-abinit-gene-0.6, augustus_masked-scaffold04433-abinit-gene-0.4, augustus_masked-scaffold04443-abinit-gene-0.0, augustus_masked-scaffold04447-abinit-gene-0.2, augustus_masked-scaffold04447-abinit-gene-0.3, augustus_masked-scaffold04456-abinit-gene-0.3, augustus_masked-scaffold04461-abinit-gene-0.0, augustus_masked-scaffold04462-abinit-gene-0.6, augustus_masked-scaffold04465-abinit-gene-0.0, augustus_masked-scaffold04477-abinit-gene-0.4, augustus_masked-scaffold04480-abinit-gene-0.2, augustus_masked-scaffold04497-abinit-gene-0.1,
augustus_masked-scaffold04499-abinit-gene-0.2, augustus_masked-scaffold04511-abinit-gene-0.6, augustus_masked-scaffold04511-abinit-gene-0.7, augustus_masked-scaffold04524-abinit-gene-0.3, augustus_masked-scaffold04528-abinit-gene-0.5, augustus_masked-scaffold04537-abinit-gene-0.5, augustus_masked-scaffold04543-abinit-gene-0.5, augustus_masked-scaffold04559-abinit-gene-0.5, augustus_masked-scaffold04568-abinit-gene-0.0, augustus_masked-scaffold04581-abinit-gene-0.0, augustus_masked-scaffold04590-abinit-gene-0.3, augustus_masked-scaffold04597-abinit-gene-0.0, augustus_masked-scaffold04598-abinit-gene-0.7, augustus_masked-scaffold04615-abinit-gene-0.0, augustus_masked-scaffold04616-abinit-gene-0.2, augustus_masked-scaffold04617-abinit-gene-0.1, augustus_masked-scaffold04630-abinit-gene-0.1, augustus_masked-scaffold04654-abinit-gene-0.1, augustus_masked-scaffold04656-abinit-gene-0.0, augustus_masked-scaffold04656-abinit-gene-0.5, augustus_masked-scaffold04667-abinit-gene-0.3, augustus_masked-scaffold04667-abinit-gene-0.4, augustus_masked-scaffold04667-abinit-gene-0.6, augustus_masked-scaffold04674-abinit-gene-0.5, augustus_masked-scaffold04677-abinit-gene-0.1,
augustus_masked-scaffold04681-abinit-gene-0.0, augustus_masked-scaffold04684-abinit-gene-0.0, augustus_masked-scaffold04704-abinit-gene-0.5, augustus_masked-scaffold04719-abinit-gene-0.5, augustus_masked-scaffold04725-abinit-gene-0.7, augustus_masked-scaffold04731-abinit-gene-0.8, augustus_masked-scaffold04744-abinit-gene-0.1, augustus_masked-scaffold04746-abinit-gene-0.4, augustus_masked-scaffold04752-abinit-gene-0.2, augustus_masked-scaffold04753-abinit-gene-0.4, augustus_masked-scaffold04760-abinit-gene-0.8, augustus_masked-scaffold04761-abinit-gene-0.0, augustus_masked-scaffold04766-abinit-gene-0.5, augustus_masked-scaffold04775-abinit-gene-0.2, augustus_masked-scaffold04779-abinit-gene-0.2, augustus_masked-scaffold04779-abinit-gene-0.5, augustus_masked-scaffold04783-abinit-gene-0.0, augustus_masked-scaffold04783-abinit-gene-0.4, augustus_masked-scaffold04789-abinit-gene-0.3, augustus_masked-scaffold04792-abinit-gene-0.2, augustus_masked-scaffold04799-abinit-gene-0.1, augustus_masked-scaffold04802-abinit-gene-0.0, augustus_masked-scaffold04804-abinit-gene-0.1, augustus_masked-scaffold04804-abinit-gene-0.3, augustus_masked-scaffold04809-abinit-gene-0.4,
augustus_masked-scaffold04812-abinit-gene-0.0, augustus_masked-scaffold04825-abinit-gene-0.4, augustus_masked-scaffold04826-abinit-gene-0.1, augustus_masked-scaffold04830-abinit-gene-0.4, augustus_masked-scaffold04836-abinit-gene-0.2, augustus_masked-scaffold04837-abinit-gene-0.4, augustus_masked-scaffold04856-abinit-gene-0.1, augustus_masked-scaffold04856-abinit-gene-0.3, augustus_masked-scaffold04861-abinit-gene-0.2, augustus_masked-scaffold04871-abinit-gene-0.2, augustus_masked-scaffold04872-abinit-gene-0.0, augustus_masked-scaffold04879-abinit-gene-0.8, augustus_masked-scaffold04884-abinit-gene-0.5, augustus_masked-scaffold04895-abinit-gene-0.1, augustus_masked-scaffold04899-abinit-gene-0.3, augustus_masked-scaffold04900-abinit-gene-0.13, augustus_masked-scaffold04904-abinit-gene-0.0, augustus_masked-scaffold04907-abinit-gene-0.3, augustus_masked-scaffold04913-abinit-gene-0.1, augustus_masked-scaffold04916-abinit-gene-0.0, augustus_masked-scaffold04925-abinit-gene-0.2, augustus_masked-scaffold04937-abinit-gene-0.0, augustus_masked-scaffold04937-abinit-gene-0.1, augustus_masked-scaffold04938-abinit-gene-0.1, augustus_masked-scaffold04938-abinit-gene-0.2,
augustus_masked-scaffold04954-abinit-gene-0.2, augustus_masked-scaffold04962-abinit-gene-0.4, augustus_masked-scaffold04983-abinit-gene-0.2, augustus_masked-scaffold04983-abinit-gene-0.5, augustus_masked-scaffold04984-abinit-gene-0.0, augustus_masked-scaffold04990-abinit-gene-0.2, augustus_masked-scaffold05002-abinit-gene-0.2, augustus_masked-scaffold05003-abinit-gene-0.1, augustus_masked-scaffold05003-abinit-gene-0.2, augustus_masked-scaffold05009-abinit-gene-0.0, augustus_masked-scaffold05012-abinit-gene-0.0, augustus_masked-scaffold05022-abinit-gene-0.2, augustus_masked-scaffold05029-abinit-gene-0.4, augustus_masked-scaffold05052-abinit-gene-0.3, augustus_masked-scaffold05058-abinit-gene-0.7, augustus_masked-scaffold05060-abinit-gene-0.3, augustus_masked-scaffold05062-abinit-gene-0.4, augustus_masked-scaffold05068-abinit-gene-0.0, augustus_masked-scaffold05080-abinit-gene-0.0, augustus_masked-scaffold05095-abinit-gene-0.4, augustus_masked-scaffold05098-abinit-gene-0.9, augustus_masked-scaffold05104-abinit-gene-0.0, augustus_masked-scaffold05117-abinit-gene-0.2, augustus_masked-scaffold05120-abinit-gene-0.6, augustus_masked-scaffold05128-abinit-gene-0.1,
augustus_masked-scaffold05131-abinit-gene-0.1, augustus_masked-scaffold05131-abinit-gene-0.4, augustus_masked-scaffold05134-abinit-gene-0.4, augustus_masked-scaffold05143-abinit-gene-0.2, augustus_masked-scaffold05155-abinit-gene-0.4, augustus_masked-scaffold05163-abinit-gene-0.2, augustus_masked-scaffold05168-abinit-gene-0.6, augustus_masked-scaffold05172-abinit-gene-0.0, augustus_masked-scaffold05172-abinit-gene-0.3, augustus_masked-scaffold05173-abinit-gene-0.4, augustus_masked-scaffold05178-abinit-gene-0.0, augustus_masked-scaffold05182-abinit-gene-0.9, augustus_masked-scaffold05184-abinit-gene-0.6, augustus_masked-scaffold05191-abinit-gene-0.0, augustus_masked-scaffold05191-abinit-gene-0.2, augustus_masked-scaffold05196-abinit-gene-0.2, augustus_masked-scaffold05200-abinit-gene-0.2, augustus_masked-scaffold05201-abinit-gene-0.1, augustus_masked-scaffold05204-abinit-gene-0.1, augustus_masked-scaffold05210-abinit-gene-0.0, augustus_masked-scaffold05212-abinit-gene-0.2, augustus_masked-scaffold05213-abinit-gene-0.6, augustus_masked-scaffold05222-abinit-gene-0.1, augustus_masked-scaffold05227-abinit-gene-0.4, augustus_masked-scaffold05231-abinit-gene-0.0,
augustus_masked-scaffold05233-abinit-gene-0.1, augustus_masked-scaffold05234-abinit-gene-0.0, augustus_masked-scaffold05235-abinit-gene-0.1, augustus_masked-scaffold05239-abinit-gene-0.4, augustus_masked-scaffold05253-abinit-gene-0.5, augustus_masked-scaffold05263-abinit-gene-0.5, augustus_masked-scaffold05263-abinit-gene-0.7, augustus_masked-scaffold05275-abinit-gene-0.1, augustus_masked-scaffold05293-abinit-gene-0.3, augustus_masked-scaffold05295-abinit-gene-0.0, augustus_masked-scaffold05298-abinit-gene-0.4, augustus_masked-scaffold05300-abinit-gene-0.3, augustus_masked-scaffold05304-abinit-gene-0.0, augustus_masked-scaffold05304-abinit-gene-0.5, augustus_masked-scaffold05306-abinit-gene-0.0, augustus_masked-scaffold05312-abinit-gene-0.0, augustus_masked-scaffold05317-abinit-gene-0.0, augustus_masked-scaffold05319-abinit-gene-0.3, augustus_masked-scaffold05323-abinit-gene-0.6, augustus_masked-scaffold05329-abinit-gene-0.4, augustus_masked-scaffold05334-abinit-gene-0.2, augustus_masked-scaffold05351-abinit-gene-0.4, augustus_masked-scaffold05355-abinit-gene-0.0, augustus_masked-scaffold05358-abinit-gene-0.1, augustus_masked-scaffold05358-abinit-gene-0.3,
augustus_masked-scaffold05393-abinit-gene-0.0, augustus_masked-scaffold05394-abinit-gene-0.0, augustus_masked-scaffold05400-abinit-gene-0.2, augustus_masked-scaffold05406-abinit-gene-0.10, augustus_masked-scaffold05415-abinit-gene-0.2, augustus_masked-scaffold05420-abinit-gene-0.4, augustus_masked-scaffold05422-abinit-gene-0.1, augustus_masked-scaffold05428-abinit-gene-0.2, augustus_masked-scaffold05449-abinit-gene-0.4, augustus_masked-scaffold05454-abinit-gene-0.1, augustus_masked-scaffold05456-abinit-gene-0.0, augustus_masked-scaffold05466-abinit-gene-0.1, augustus_masked-scaffold05476-abinit-gene-0.4, augustus_masked-scaffold05483-abinit-gene-0.0, augustus_masked-scaffold05485-abinit-gene-0.0, augustus_masked-scaffold05491-abinit-gene-0.5, augustus_masked-scaffold05496-abinit-gene-0.1, augustus_masked-scaffold05522-abinit-gene-0.1, augustus_masked-scaffold05527-abinit-gene-0.2, augustus_masked-scaffold05527-abinit-gene-0.3, augustus_masked-scaffold05529-abinit-gene-0.3, augustus_masked-scaffold05531-abinit-gene-0.1, augustus_masked-scaffold05534-abinit-gene-0.4, augustus_masked-scaffold05538-abinit-gene-0.3, augustus_masked-scaffold05539-abinit-gene-0.0,
augustus_masked-scaffold05555-abinit-gene-0.3, augustus_masked-scaffold05557-abinit-gene-0.0, augustus_masked-scaffold05569-abinit-gene-0.0, augustus_masked-scaffold05591-abinit-gene-0.0, augustus_masked-scaffold05604-abinit-gene-0.1, augustus_masked-scaffold05605-abinit-gene-0.2, augustus_masked-scaffold05615-abinit-gene-0.3, augustus_masked-scaffold05621-abinit-gene-0.1, augustus_masked-scaffold05630-abinit-gene-0.0, augustus_masked-scaffold05631-abinit-gene-0.6, augustus_masked-scaffold05635-abinit-gene-0.1, augustus_masked-scaffold05638-abinit-gene-0.1, augustus_masked-scaffold05648-abinit-gene-0.0, augustus_masked-scaffold05655-abinit-gene-0.5, augustus_masked-scaffold05663-abinit-gene-0.2, augustus_masked-scaffold05677-abinit-gene-0.12, augustus_masked-scaffold05700-abinit-gene-0.2, augustus_masked-scaffold05717-abinit-gene-0.0, augustus_masked-scaffold05722-abinit-gene-0.1, augustus_masked-scaffold05728-abinit-gene-0.5, augustus_masked-scaffold05741-abinit-gene-0.1, augustus_masked-scaffold05750-abinit-gene-0.6, augustus_masked-scaffold05753-abinit-gene-0.0, augustus_masked-scaffold05755-abinit-gene-0.0, augustus_masked-scaffold05755-abinit-gene-0.4,
augustus_masked-scaffold05758-abinit-gene-0.2, augustus_masked-scaffold05791-abinit-gene-0.0, augustus_masked-scaffold05791-abinit-gene-0.4, augustus_masked-scaffold05795-abinit-gene-0.0, augustus_masked-scaffold05800-abinit-gene-0.1, augustus_masked-scaffold05801-abinit-gene-0.3, augustus_masked-scaffold05812-abinit-gene-0.0, augustus_masked-scaffold05814-abinit-gene-0.0, augustus_masked-scaffold05815-abinit-gene-0.3, augustus_masked-scaffold05823-abinit-gene-0.0, augustus_masked-scaffold05845-abinit-gene-0.1, augustus_masked-scaffold05845-abinit-gene-0.3, augustus_masked-scaffold05846-abinit-gene-0.3, augustus_masked-scaffold05865-abinit-gene-0.5, augustus_masked-scaffold05871-abinit-gene-0.2, augustus_masked-scaffold05894-abinit-gene-0.0, augustus_masked-scaffold05895-abinit-gene-0.0, augustus_masked-scaffold05908-abinit-gene-0.1, augustus_masked-scaffold05939-abinit-gene-0.1, augustus_masked-scaffold05946-abinit-gene-0.0, augustus_masked-scaffold05948-abinit-gene-0.2, augustus_masked-scaffold05949-abinit-gene-0.4, augustus_masked-scaffold05949-abinit-gene-0.8, augustus_masked-scaffold05952-abinit-gene-0.1, augustus_masked-scaffold05967-abinit-gene-0.4,
augustus_masked-scaffold05992-abinit-gene-0.3, augustus_masked-scaffold05992-abinit-gene-0.4, augustus_masked-scaffold06005-abinit-gene-0.3, augustus_masked-scaffold06010-abinit-gene-0.0, augustus_masked-scaffold06010-abinit-gene-0.1, augustus_masked-scaffold06015-abinit-gene-0.2, augustus_masked-scaffold06016-abinit-gene-0.0, augustus_masked-scaffold06028-abinit-gene-0.2, augustus_masked-scaffold06030-abinit-gene-0.0, augustus_masked-scaffold06039-abinit-gene-0.6, augustus_masked-scaffold06042-abinit-gene-0.0, augustus_masked-scaffold06047-abinit-gene-0.0, augustus_masked-scaffold06050-abinit-gene-0.1, augustus_masked-scaffold06062-abinit-gene-0.1, augustus_masked-scaffold06072-abinit-gene-0.3, augustus_masked-scaffold06072-abinit-gene-0.4, augustus_masked-scaffold06085-abinit-gene-0.3, augustus_masked-scaffold06091-abinit-gene-0.1, augustus_masked-scaffold06098-abinit-gene-0.3, augustus_masked-scaffold06099-abinit-gene-0.4, augustus_masked-scaffold06103-abinit-gene-0.0, augustus_masked-scaffold06107-abinit-gene-0.4, augustus_masked-scaffold06109-abinit-gene-0.0, augustus_masked-scaffold06115-abinit-gene-0.0, augustus_masked-scaffold06120-abinit-gene-0.5,
augustus_masked-scaffold06129-abinit-gene-0.5, augustus_masked-scaffold06132-abinit-gene-0.0, augustus_masked-scaffold06142-abinit-gene-0.0, augustus_masked-scaffold06148-abinit-gene-0.2, augustus_masked-scaffold06152-abinit-gene-0.6, augustus_masked-scaffold06153-abinit-gene-0.3, augustus_masked-scaffold06167-abinit-gene-0.0, augustus_masked-scaffold06184-abinit-gene-0.1, augustus_masked-scaffold06192-abinit-gene-0.1, augustus_masked-scaffold06194-abinit-gene-0.3, augustus_masked-scaffold06231-abinit-gene-0.2, augustus_masked-scaffold06234-abinit-gene-0.0, augustus_masked-scaffold06236-abinit-gene-0.2, augustus_masked-scaffold06237-abinit-gene-0.1, augustus_masked-scaffold06241-abinit-gene-0.3, augustus_masked-scaffold06244-abinit-gene-0.1, augustus_masked-scaffold06270-abinit-gene-0.3, augustus_masked-scaffold06275-abinit-gene-0.1, augustus_masked-scaffold06306-abinit-gene-0.3, augustus_masked-scaffold06325-abinit-gene-0.0, augustus_masked-scaffold06327-abinit-gene-0.0, augustus_masked-scaffold06329-abinit-gene-0.0, augustus_masked-scaffold06329-abinit-gene-0.2, augustus_masked-scaffold06339-abinit-gene-0.3, augustus_masked-scaffold06344-abinit-gene-0.1,
augustus_masked-scaffold06361-abinit-gene-0.1, augustus_masked-scaffold06368-abinit-gene-0.7, augustus_masked-scaffold06371-abinit-gene-0.5, augustus_masked-scaffold06372-abinit-gene-0.5, augustus_masked-scaffold06373-abinit-gene-0.0, augustus_masked-scaffold06374-abinit-gene-0.4, augustus_masked-scaffold06382-abinit-gene-0.2, augustus_masked-scaffold06385-abinit-gene-0.3, augustus_masked-scaffold06390-abinit-gene-0.6, augustus_masked-scaffold06396-abinit-gene-0.2, augustus_masked-scaffold06403-abinit-gene-0.1, augustus_masked-scaffold06408-abinit-gene-0.2, augustus_masked-scaffold06416-abinit-gene-0.3, augustus_masked-scaffold06421-abinit-gene-0.2, augustus_masked-scaffold06424-abinit-gene-0.1, augustus_masked-scaffold06433-abinit-gene-0.3, augustus_masked-scaffold06436-abinit-gene-0.1, augustus_masked-scaffold06449-abinit-gene-0.1, augustus_masked-scaffold06452-abinit-gene-0.2, augustus_masked-scaffold06454-abinit-gene-0.3, augustus_masked-scaffold06462-abinit-gene-0.3, augustus_masked-scaffold06470-abinit-gene-0.2, augustus_masked-scaffold06471-abinit-gene-0.5, augustus_masked-scaffold06488-abinit-gene-0.3, augustus_masked-scaffold06494-abinit-gene-0.1,
augustus_masked-scaffold06495-abinit-gene-0.1, augustus_masked-scaffold06506-abinit-gene-0.2, augustus_masked-scaffold06509-abinit-gene-0.2, augustus_masked-scaffold06509-abinit-gene-0.6, augustus_masked-scaffold06524-abinit-gene-0.0, augustus_masked-scaffold06539-abinit-gene-0.0, augustus_masked-scaffold06544-abinit-gene-0.6, augustus_masked-scaffold06557-abinit-gene-0.1, augustus_masked-scaffold06558-abinit-gene-0.0, augustus_masked-scaffold06558-abinit-gene-0.1, augustus_masked-scaffold06564-abinit-gene-0.0, augustus_masked-scaffold06584-abinit-gene-0.2, augustus_masked-scaffold06596-abinit-gene-0.1, augustus_masked-scaffold06606-abinit-gene-0.4, augustus_masked-scaffold06637-abinit-gene-0.3, augustus_masked-scaffold06641-abinit-gene-0.2, augustus_masked-scaffold06658-abinit-gene-0.0, augustus_masked-scaffold06661-abinit-gene-0.0, augustus_masked-scaffold06685-abinit-gene-0.1, augustus_masked-scaffold06687-abinit-gene-0.1, augustus_masked-scaffold06692-abinit-gene-0.6, augustus_masked-scaffold06696-abinit-gene-0.3, augustus_masked-scaffold06700-abinit-gene-0.1, augustus_masked-scaffold06700-abinit-gene-0.2, augustus_masked-scaffold06704-abinit-gene-0.2
